L-methionine biosynthesis via de novo pathway in Gloeomargarita lithophora Alchichica-D10

Class: Amino-acid biosynthesis. Proteins placed by automatic annotation (unreviewed entries).

Sub-pathway: L-homoserine from L-aspartate
Step 1 of 3: aspartate kinase (EC 2.7.2.4). Genes: lysC (GlitD10_2289, A0A1J0AFC0)
  L-aspartate + ATP = 4-phospho-L-aspartate + ADP [RHEA:23776]
Step 2 of 3: aspartate-semialdehyde dehydrogenase (EC 1.2.1.11). Genes: asd (GlitD10_1099, A0A1J0ABW4)
  L-aspartate 4-semialdehyde + phosphate + NADP(+) = 4-phospho-L-aspartate + NADPH + H(+) [RHEA:24284]
Step 3 of 3: homoserine dehydrogenase (EC 1.1.1.3). Genes: GlitD10_1025 (A0A1J0ABS1)
  L-homoserine + NADP(+) = L-aspartate 4-semialdehyde + NADPH + H(+) [RHEA:15761]

Sub-pathway: L-methionine from L-homocysteine (MetH route)
Step 1 of 1: methionine synthase (EC 2.1.1.13). Genes: metH (GlitD10_0541, A0A1J0AAA1)
  (6S)-5-methyl-5,6,7,8-tetrahydrofolate + L-homocysteine = (6S)-5,6,7,8-tetrahydrofolate + L-methionine [RHEA:11172]
